Blood-based neuroinflammation markers
Mus musculus pathway, WikiPathways WP5548
This pathway was inferred from Homo sapiens pathway WP5548.gpml (WP5548_r139778) with a 91.0% conversion rate.
Classified as: cytokine and chemokine mediated signaling pathway; nervous system disease pathway; blood cell; immune system disease pathway; long COVID

This figure presents a comprehensive overview of molecular markers associated with neuroinflammation, specifically focusing on potential blood-based markers. Markers are organized by biological function and relevance to specific neuroimmune processes. The markers are grouped into seven categories, including systemic innate-immune mediators; blood–brain barrier (BBB) disruption and vascular endothelial injury; glial activation, which is subdivided into astrocyte and microglial activation; neuromodulators and neuropeptides; neuronal injury markers; the neurotoxic metabolite quinolinic acid, a neuroactive product of the kynurenine pathway; and neurotrophic factors.


Also drawn, without a connecting line: (Trem2, Trem1, Tspo); (Grn, Bdnf, Adm); (Olr1, Gfap, S100b); (Tac1, Dbi); (Ccl9, Cx3cl1, CCL5, CCL2, Ccl11); (Tnf, Il1b, Il6); (Chil1 (Chi3l1), Gfap, S100b); Nefl; Quinolinic acid; Crp

Members (22): Ccl9, Tac1, Chi3l1, Dbi, Cx3cl1, Olr1, Tnf, Gfap, Trem2, Ccl5, Ccl2, Trem1, S100b, Grn, Nefl, Ccl11, Bdnf, Crp, Tspo, Il1b, Adm, Il6

Compounds: Quinolinic acid (CHEBI:16675)

Linked pathways: Kynurenine pathway
Diagram labels: Neuroinflammation markers; Systemic innate-immune mediators; Neuromodulators and neuropeptides; Neuronal injury markers; Kynurenine pathway metabolites; Chemokines; Cytokines; Acute-phase proteins; Glial activation; Neurotrophic factors; BBB disruption & vascular endothelial injury; Microglial activation; Astrocyte activation
Literature for components:
- Ccl9: PMID 33063745
- Tac1: PMID 23819099
- Chil1 (Chi3l1): PMID 21562723, 39456697, 32920471
- Dbi: PMID 32705487
- Cx3cl1: PMID 39456697, 18378084
- Olr1: PMID 39576412
- Quinolinic acid: PMID 19526301, 24089628
- Gfap: PMID 39456697, 30611668
- Trem2: PMID 29685286, 39456697
- CCL5: PMID 33063745
- CCL2: PMID 16307829
- Trem1: PMID 38050264
- S100b: PMID 20105309, 38058025, 30611668
- Grn: PMID 30862089, 23041626
- Nefl: PMID 39456697, 31961243
- Ccl11: PMID 35690992
- Bdnf: PMID 35749045, 16783499
- Crp: PMID 23018453
- Tspo: PMID 25345894
- Adm: PMID 23968191
References:
- Choi J et al. (2011) Plasma level of chitinase 3-like 1 protein increases in patients with early Alzheimer's disease. J Neurol. PMID 21562723
- Vergallo A et al. (2020) Association of plasma YKL-40 with brain amyloid-β levels, memory performance, and sex in subjective memory complainers. Neurobiol Aging. PMID 32920471
- Lu Q et al. (2023) TREM1 as a novel prognostic biomarker and tumor immune microenvironment evaluator in glioma. Medicine (Baltimore). PMID 38050264
- Chaves ML et al. (2010) Serum levels of S100B and NSE proteins in Alzheimer's disease patients. J Neuroinflammation. PMID 20105309
- Srpova B et al. (2021) Serum neurofilament light chain reflects inflammation-driven neurodegeneration andpredicts delayed brain volume loss in early stage of multiple sclerosis. Mult Scler. PMID 31961243
- Liu J et al. (2014) Correlation of adrenomedullin gene expression in peripheral blood leukocytes with severity of ischemic stroke. Int J Neurosci. PMID 23968191
- Hsuchou H et al. (2012) C-reactive protein increases BBB permeability: implications for obesity and neuroinflammation. Cell Physiol Biochem. PMID 23018453
- Conti E et al. (2021) Serum DBI and biomarkers of neuroinflammation in Alzheimer's disease and delirium. Neurol Sci. PMID 32705487
- Lewis KM et al. (2013) Blocking neurogenic inflammation for the treatment of acute disorders of the central nervous system. Int J Inflam. PMID 23819099
- Bekris LM et al. (2018) Soluble TREM2 and biomarkers of central and peripheral inflammation in neurodegenerative disease. J Neuroimmunol. PMID 29685286
- Liu GJ et al. (2014) The 18 kDa translocator protein, microglia and neuroinflammation. Brain Pathol. PMID 25345894
- Kim TS et al. (2008) Changes in the levels of plasma soluble fractalkine in patients with mild cognitive impairment and Alzheimer's disease. Neurosci Lett. PMID 18378084
- Domingues C et al. (2017) Impact of Cytokines and Chemokines on Alzheimer's Disease Neuropathological Hallmarks. Curr Alzheimer Res. PMID 28317487
- Carter SF et al. (2019) Astrocyte Biomarkers in Alzheimer's Disease. Trends Mol Med. PMID 30611668
- Zhilu Sun et al. (2025) Exploring OLR1-mediated inflammatory mechanisms in the hematoma microenvironment of acute intracerebral hemorrhage https://doi.org/10.1016/j.neuroscience.2025.03.035.
- Nazarinia D et al. (2022) Eotaxin-1 (CCL11) in neuroinflammatory disorders and possible role in COVID-19 neurologic complications. Acta Neurol Belg. PMID 35690992
- Dhauria M et al. (2024) Blood-Based Biomarkers in Alzheimer's Disease: Advancing Non-Invasive Diagnostics and Prognostics. Int J Mol Sci. PMID 39456697
- Braidy N et al. (2009) Mechanism for quinolinic acid cytotoxicity in human astrocytes and neurons. Neurotox Res. PMID 19526301
- Galimberti D et al. (2006) Serum MCP-1 levels are increased in mild cognitive impairment and mild Alzheimer's disease. Neurobiol Aging. PMID 16307829
- Yasutake C et al. (2006) Serum BDNF, TNF-alpha and IL-1beta levels in dementia patients: comparison between Alzheimer's disease and vascular dementia. Eur Arch Psychiatry Clin Neurosci. PMID 16783499
- Lugo-Huitrón R et al. . PMID 24089628
- Mendsaikhan A et al. (2019) Microglial Progranulin: Involvement in Alzheimer's Disease and Neurodegenerative Diseases. Cells. PMID 30862089
- Vacinova G et al. (2021) Regulated upon activation, normal T cell expressed and secreted (RANTES) levels in the peripheral blood of patients with Alzheimer's disease. Neural Regen Res. PMID 33063745
- Martens LH et al. (2012) Progranulin deficiency promotes neuroinflammation and neuron loss following toxin-induced injury. J Clin Invest. PMID 23041626
- Asgarzadeh A et al. (2022) Serum Brain-Derived Neurotrophic Factor (BDNF) in COVID-19 Patients and its Association with the COVID-19 Manifestations. J Mol Neurosci. PMID 35749045
- Yue Hu et al. (2024) Lectin-Like Oxidized Low-Density Lipoprotein Receptor-1 (LOX-1): A Potential Therapeutic Target in Ischemic Stroke Transl Stroke Res. PMID 39576412
- Gayger-Dias V et al. (2023) How S100B crosses brain barriers and why it is considered a peripheral marker of brain injury. Exp Biol Med (Maywood). PMID 38058025